A KEGG organism pathway
Organism: Neobacillus novalis (Prokaryotes > Bacteria > Bacilli > Neobacillus)
Genes are placed on KEGG's reference pathway by orthology. The organism may not use every step.

[Interactions and regulation (reference wiring, genes placed by orthology)]
  QNH39_19560 [iscS]/QNH39_20465 [iscS] activates QNH39_17150 [TST].
  QNH39_19560 [iscS]/QNH39_20465 [iscS] activates QNH39_17225 [tusA].
  moaD/QNH39_07755 [moaD] activates QNH39_27305 [MOCS2B].
  QNH39_06340 [ynjE] is linked to QNH39_19560 [iscS]/QNH39_20465 [iscS] (relation type not given).
  QNH39_19560 [iscS]/QNH39_20465 [iscS] activates thiI.
  thiI binds QNH39_27295 [thiF]/QNH39_07770 [thiF].

[Genes]
  QNH39_19560: cysteine desulfurase family protein [K04487; EC 2.8.1.7]
  QNH39_20465: cysteine desulfurase family protein [K04487; EC 2.8.1.7]
  QNH39_17150: sulfurtransferase [K01011; EC 2.8.1.1, 2.8.1.2]
  QNH39_17225: DUF2249 domain-containing protein [K04085; EC 2.8.1.-]
  mnmA (QNH39_19555): tRNA 2-thiouridine(34) synthase MnmA [K00566; EC 2.8.1.13]
  QNH39_27305: molybdenum cofactor biosynthesis protein MoaE [K03635; EC 2.8.1.12]
  moaA (QNH39_07855): GTP 3',8-cyclase MoaA [K03639; EC 4.1.99.22]
  moaD (QNH39_27300): molybdopterin converting factor subunit 1 [K03636]
  QNH39_07755: MoaD/ThiS family protein [K03636]
  QNH39_06340: rhodanese-like domain-containing protein [K21028; EC 2.8.1.11]
  moaC (QNH39_01945): cyclic pyranopterin monophosphate synthase MoaC [K03637; EC 4.6.1.17]
  QNH39_20390: molybdenum cofactor biosynthesis protein B [K03638; EC 2.7.7.75]
  thiI (QNH39_20460): tRNA uracil 4-sulfurtransferase ThiI [K03151; EC 2.8.1.4]
  QNH39_27295: thiazole biosynthesis adenylyltransferase ThiF [K03148; EC 2.7.7.73]
  QNH39_07770: ThiF family adenylyltransferase [K03148; EC 2.7.7.73]

Name of this pathway: Sulfur relay system - Neobacillus novalis
KEGG pathway nnv04122
Class: Genetic Information Processing > Folding, sorting and degradation
